Alanine, aspartate and glutamate metabolism - Carbonicoccus niuqiaonis
KEGG pathway cnu00250
Organism: Carbonicoccus niuqiaonis (Prokaryotes > Bacteria > Actinomycetota > Carbonicoccus)
The steps and any description are KEGG's general ones. This genome's genes are matched to them by orthology.
Only part of this genome's gene assignments is listed here.
Class: Metabolism > Amino acid metabolism

## Reactions
* L-Glutamate => L-Glutamine. ATP + L-Glutamate + Ammonia <=> ADP + Orthophosphate + L-Glutamine (R00253, EC 6.3.1.2). Catalysed by glutamine synthetase: glnA (ACQBAU_05785).
* L-Aspartate => N-(L-Arginino)succinate. ATP + L-Citrulline + L-Aspartate <=> AMP + Diphosphate + N-(L-Arginino)succinate (R01954, EC 6.3.4.5). Catalysed by argininosuccinate synthase: argG (ACQBAU_12420).
